Pathway: Photosynthesis - antenna proteins - Limnospira platensis
KEGG pathway arp00196
Organism: Limnospira platensis (Prokaryotes > Bacteria > Cyanobacteriota > Limnospira)
The steps and any description are KEGG's general ones. This genome's genes are matched to them by orthology.
Class: Metabolism > Energy metabolism

The chlorophyll-binding subunits of photosystems I and II are internal antenna light-harvesting proteins of oxygenic photosynthesis. The antenna proteins that exist in phycobilisomes in cyanobacteria and light-harvesting chlorophyll protein complexes in green plants act as peripheral antenna systems, enabling more efficient absorption of light energy.

[Genes]
apcE (NIES39_A00830): phycobilisome core-membrane linker polypeptide [K02096]
apcC (NIES39_C04520): phycobilisome small core linker polypeptide [K02094]
apcB (NIES39_C04530): allophycocyanin beta subunit [K02093]
apcA (NIES39_C04540): allophycocyanin alpha subunit [K02092]
cpcF (NIES39_D02000): phycocyanin alpha subunit phycocyanobilin lyase, CpcF subunit [K02289; EC 4.4.1.32]
cpcE (NIES39_D02010): phycocyanin alpha subunit phycocyanobilin lyase, CpcE subunit [K02288; EC 4.4.1.32]
cpcD (NIES39_D02020): phycocyanin associated linker protein [K02287]
cpcI (NIES39_D02030): phycobilisome rod linker polypeptide CpcI [K02286]
cpcH (NIES39_D02040): phycobilisome rod linker polypeptide CpcH [K02286]
cpcA (NIES39_D02050): C-phycocyanin alpha subunit [K02284]
cpcB (NIES39_D02060): C-phycocyanin beta subunit [K02285]
NIES39_D05260: putative phycobilisome linker polypeptide [K05378]
apcF (NIES39_J00490): allophycocyanin beta-18 subunit [K02097]
cpcG (NIES39_J03730): phycobilisome rod-core linker polypeptide [K02290]
apcD (NIES39_L00400): allophycocyanin-B alpha subunit [K02095]

[Related pathways]
Photosynthesis
